Organism: Carica papaya
Source: PlantRegMap
Method: promoter motif matches that lie in conserved elements or pass the FunTFBS conservation filter

Targets with a functional binding site (FunTFBS) (22):
evm.TU.supercontig_0.92, evm.TU.supercontig_107.66, evm.TU.supercontig_115.68, evm.TU.supercontig_1160.1, evm.TU.supercontig_12.212, evm.TU.supercontig_13.88, evm.TU.supercontig_13.89, evm.TU.supercontig_130.41, evm.TU.supercontig_164.2, evm.TU.supercontig_19.152, evm.TU.supercontig_197.16, evm.TU.supercontig_220.7, evm.TU.supercontig_252.9, evm.TU.supercontig_33.20, evm.TU.supercontig_6.208, evm.TU.supercontig_72.38, evm.TU.supercontig_76.44, evm.TU.supercontig_82.18, evm.TU.supercontig_84.89, evm.TU.supercontig_92.70, evm.TU.supercontig_96.33, evm.TU.supercontig_97.51

Targets with a motif in a conserved element (343):
evm.TU.supercontig_0.17, evm.TU.supercontig_0.66, evm.TU.supercontig_1.13, evm.TU.supercontig_1.155, evm.TU.supercontig_1.313, evm.TU.supercontig_1.327, evm.TU.supercontig_1.357, evm.TU.supercontig_1.413, evm.TU.supercontig_10.3, evm.TU.supercontig_101.13, evm.TU.supercontig_1018.1, evm.TU.supercontig_103.3, evm.TU.supercontig_103.4, evm.TU.supercontig_103.72, evm.TU.supercontig_104.57, evm.TU.supercontig_104.58, evm.TU.supercontig_104.7, evm.TU.supercontig_107.33, evm.TU.supercontig_107.5, evm.TU.supercontig_108.74, evm.TU.supercontig_1082.1, evm.TU.supercontig_11.23, evm.TU.supercontig_11.69, evm.TU.supercontig_110.20, evm.TU.supercontig_113.64,
evm.TU.supercontig_114.11, evm.TU.supercontig_114.6, evm.TU.supercontig_117.75, evm.TU.supercontig_117.78, evm.TU.supercontig_117.91, evm.TU.supercontig_118.18, evm.TU.supercontig_118.40, evm.TU.supercontig_119.34, evm.TU.supercontig_12.13, evm.TU.supercontig_12.238, evm.TU.supercontig_12.275, evm.TU.supercontig_12.292, evm.TU.supercontig_12.30, evm.TU.supercontig_1208.1, evm.TU.supercontig_1227.1, evm.TU.supercontig_123.51, evm.TU.supercontig_125.20, evm.TU.supercontig_125.39, evm.TU.supercontig_125.41, evm.TU.supercontig_127.38, evm.TU.supercontig_127.6, evm.TU.supercontig_128.30, evm.TU.supercontig_128.49, evm.TU.supercontig_128.59, evm.TU.supercontig_128.65,
evm.TU.supercontig_129.32, evm.TU.supercontig_13.107, evm.TU.supercontig_13.125, evm.TU.supercontig_13.237, evm.TU.supercontig_13.24, evm.TU.supercontig_13.285, evm.TU.supercontig_131.39, evm.TU.supercontig_1337.1, evm.TU.supercontig_135.6, evm.TU.supercontig_136.11, evm.TU.supercontig_136.16, evm.TU.supercontig_136.48, evm.TU.supercontig_1376.2, evm.TU.supercontig_138.3, evm.TU.supercontig_138.6, evm.TU.supercontig_139.75, evm.TU.supercontig_14.120, evm.TU.supercontig_14.171, evm.TU.supercontig_14.206, evm.TU.supercontig_14.63, evm.TU.supercontig_14.67, evm.TU.supercontig_14.85, evm.TU.supercontig_140.31, evm.TU.supercontig_142.52, evm.TU.supercontig_142.56,
evm.TU.supercontig_146.20, evm.TU.supercontig_1473.1, evm.TU.supercontig_1498.1, evm.TU.supercontig_15.4, evm.TU.supercontig_150.13, evm.TU.supercontig_152.45, evm.TU.supercontig_155.14, evm.TU.supercontig_155.9, evm.TU.supercontig_157.46, evm.TU.supercontig_157.7, evm.TU.supercontig_16.105, evm.TU.supercontig_16.187, evm.TU.supercontig_160.12, evm.TU.supercontig_166.1, evm.TU.supercontig_166.22, evm.TU.supercontig_166.25, evm.TU.supercontig_166.26, evm.TU.supercontig_17.182, evm.TU.supercontig_17.183, evm.TU.supercontig_17.208, evm.TU.supercontig_17.55, evm.TU.supercontig_170.21, evm.TU.supercontig_177.23, evm.TU.supercontig_177.6, evm.TU.supercontig_1773.1,
evm.TU.supercontig_179.50, evm.TU.supercontig_18.1, evm.TU.supercontig_18.232, evm.TU.supercontig_18.242, evm.TU.supercontig_18.26, evm.TU.supercontig_183.25, evm.TU.supercontig_184.14, evm.TU.supercontig_188.20, evm.TU.supercontig_19.171, evm.TU.supercontig_190.24, evm.TU.supercontig_193.20, evm.TU.supercontig_1937.1, evm.TU.supercontig_1966.1, evm.TU.supercontig_2.276, evm.TU.supercontig_2.334, evm.TU.supercontig_2.376, evm.TU.supercontig_20.102, evm.TU.supercontig_20.166, evm.TU.supercontig_20.173, evm.TU.supercontig_20.180, evm.TU.supercontig_20.57, evm.TU.supercontig_20.96, evm.TU.supercontig_200.28, evm.TU.supercontig_205.8, evm.TU.supercontig_21.119,
evm.TU.supercontig_21.186, evm.TU.supercontig_21.4, evm.TU.supercontig_21.51, evm.TU.supercontig_210.12, evm.TU.supercontig_210.16, evm.TU.supercontig_211.31, evm.TU.supercontig_216.24, evm.TU.supercontig_217.19, evm.TU.supercontig_217.8, evm.TU.supercontig_228.23, evm.TU.supercontig_23.124, evm.TU.supercontig_23.158, evm.TU.supercontig_23.163, evm.TU.supercontig_23.32, evm.TU.supercontig_23.35, evm.TU.supercontig_233.1, evm.TU.supercontig_233.26, evm.TU.supercontig_233.8, evm.TU.supercontig_238.3, evm.TU.supercontig_238.6, evm.TU.supercontig_24.54, evm.TU.supercontig_24.70, evm.TU.supercontig_249.13, evm.TU.supercontig_25.203, evm.TU.supercontig_25.41,
evm.TU.supercontig_257.4, evm.TU.supercontig_26.113, evm.TU.supercontig_26.13, evm.TU.supercontig_26.245, evm.TU.supercontig_26.288, evm.TU.supercontig_26.316, evm.TU.supercontig_260.1, evm.TU.supercontig_261.5, evm.TU.supercontig_2653.1, evm.TU.supercontig_27.132, evm.TU.supercontig_27.205, evm.TU.supercontig_276.3, evm.TU.supercontig_277.7, evm.TU.supercontig_28.24, evm.TU.supercontig_28.3, evm.TU.supercontig_28.83, evm.TU.supercontig_280.2, evm.TU.supercontig_282.14, evm.TU.supercontig_284.8, evm.TU.supercontig_29.109, evm.TU.supercontig_29.136, evm.TU.supercontig_29.139, evm.TU.supercontig_29.66, evm.TU.supercontig_29.74, evm.TU.supercontig_3.10,
evm.TU.supercontig_3.263, evm.TU.supercontig_3.342, evm.TU.supercontig_3.359, evm.TU.supercontig_3.487, evm.TU.supercontig_30.2, evm.TU.supercontig_32.117, evm.TU.supercontig_32.130, evm.TU.supercontig_33.194, evm.TU.supercontig_33.200, evm.TU.supercontig_34.113, evm.TU.supercontig_34.114, evm.TU.supercontig_34.194, evm.TU.supercontig_34.47, evm.TU.supercontig_347.9, evm.TU.supercontig_35.89, evm.TU.supercontig_350.3, evm.TU.supercontig_36.103, evm.TU.supercontig_36.170, evm.TU.supercontig_36.33, evm.TU.supercontig_36.78, evm.TU.supercontig_369.1, evm.TU.supercontig_369.2, evm.TU.supercontig_37.10, evm.TU.supercontig_37.15, evm.TU.supercontig_37.176,
evm.TU.supercontig_37.230, evm.TU.supercontig_379.2, evm.TU.supercontig_39.101, evm.TU.supercontig_39.102, evm.TU.supercontig_39.95, evm.TU.supercontig_390.3, evm.TU.supercontig_4.181, evm.TU.supercontig_4.199, evm.TU.supercontig_4.217, evm.TU.supercontig_42.105, evm.TU.supercontig_42.121, evm.TU.supercontig_42.161, evm.TU.supercontig_42.182, evm.TU.supercontig_42.49, evm.TU.supercontig_423.2, evm.TU.supercontig_43.21, evm.TU.supercontig_444.1, evm.TU.supercontig_45.27, evm.TU.supercontig_46.142, evm.TU.supercontig_46.86, evm.TU.supercontig_48.114, evm.TU.supercontig_48.115, evm.TU.supercontig_48.207, evm.TU.supercontig_48.8, evm.TU.supercontig_5.102,
evm.TU.supercontig_5.205, evm.TU.supercontig_5.218, evm.TU.supercontig_5.275, evm.TU.supercontig_5.301, evm.TU.supercontig_5.358, evm.TU.supercontig_51.15, evm.TU.supercontig_51.7, evm.TU.supercontig_51.81, evm.TU.supercontig_52.105, evm.TU.supercontig_52.149, evm.TU.supercontig_52.74, evm.TU.supercontig_53.118, evm.TU.supercontig_53.67, evm.TU.supercontig_53.74, evm.TU.supercontig_53.84, evm.TU.supercontig_531.1, evm.TU.supercontig_54.12, evm.TU.supercontig_55.110, evm.TU.supercontig_55.64, evm.TU.supercontig_55.86, evm.TU.supercontig_555.1, evm.TU.supercontig_56.47, evm.TU.supercontig_56.51, evm.TU.supercontig_58.116, evm.TU.supercontig_58.125,
evm.TU.supercontig_58.95, evm.TU.supercontig_585.3, evm.TU.supercontig_59.6, evm.TU.supercontig_59.90, evm.TU.supercontig_6.118, evm.TU.supercontig_6.200, evm.TU.supercontig_6.287, evm.TU.supercontig_6.313, evm.TU.supercontig_6.321, evm.TU.supercontig_6.79, evm.TU.supercontig_60.6, evm.TU.supercontig_61.39, evm.TU.supercontig_61.47, evm.TU.supercontig_62.13, evm.TU.supercontig_62.148, evm.TU.supercontig_62.87, evm.TU.supercontig_63.27, evm.TU.supercontig_64.103, evm.TU.supercontig_65.118, evm.TU.supercontig_66.44, evm.TU.supercontig_676.1, evm.TU.supercontig_69.75, evm.TU.supercontig_69.76, evm.TU.supercontig_7.12, evm.TU.supercontig_7.124,
evm.TU.supercontig_7.155, evm.TU.supercontig_7.72, evm.TU.supercontig_70.113, evm.TU.supercontig_70.41, evm.TU.supercontig_70.80, evm.TU.supercontig_70.82, evm.TU.supercontig_704.3, evm.TU.supercontig_72.23, evm.TU.supercontig_72.24, evm.TU.supercontig_73.10, evm.TU.supercontig_73.34, evm.TU.supercontig_73.64, evm.TU.supercontig_74.40, evm.TU.supercontig_74.53, evm.TU.supercontig_75.58, evm.TU.supercontig_759.1, evm.TU.supercontig_76.37, evm.TU.supercontig_77.66, evm.TU.supercontig_77.86, evm.TU.supercontig_78.49, evm.TU.supercontig_78.96, evm.TU.supercontig_79.11, evm.TU.supercontig_8.154, evm.TU.supercontig_8.170, evm.TU.supercontig_8.190,
evm.TU.supercontig_8.268, evm.TU.supercontig_8.320, evm.TU.supercontig_80.127, evm.TU.supercontig_80.66, evm.TU.supercontig_80.85, evm.TU.supercontig_81.133, evm.TU.supercontig_82.4, evm.TU.supercontig_82.5, evm.TU.supercontig_83.75, evm.TU.supercontig_84.114, evm.TU.supercontig_84.29, evm.TU.supercontig_84.74, evm.TU.supercontig_845.1, evm.TU.supercontig_858.4, evm.TU.supercontig_864.2, evm.TU.supercontig_878.1, evm.TU.supercontig_89.21, evm.TU.supercontig_9.12, evm.TU.supercontig_9.125, evm.TU.supercontig_9.13, evm.TU.supercontig_9.191, evm.TU.supercontig_9.259, evm.TU.supercontig_9.295, evm.TU.supercontig_9.31, evm.TU.supercontig_9.334,
evm.TU.supercontig_9.41, evm.TU.supercontig_9.55, evm.TU.supercontig_90.33, evm.TU.supercontig_900.3, evm.TU.supercontig_900.4, evm.TU.supercontig_91.81, evm.TU.supercontig_92.120, evm.TU.supercontig_927.2, evm.TU.supercontig_942.3, evm.TU.supercontig_946.2, evm.TU.supercontig_95.43, evm.TU.supercontig_95.70, evm.TU.supercontig_98.42, evm.TU.supercontig_999.3, gevm.TU.contig_24415.7, gevm.TU.contig_28291.1, gevm.TU.contig_28481.2, gevm.TU.contig_30114.2

Regulon: evm.TU.supercontig_84.59 targets
